Organism: Actinoplanes philippinensis. Proteins placed by automatic annotation (unreviewed entries).

Sub-pathway: FMN from riboflavin (ATP route)
Step 1 of 1: riboflavin kinase (EC 2.7.1.26); FAD synthase (EC 2.7.7.2). Genes: SAMN05421541_113216 (A0A1I2JPB6)
  riboflavin + ATP = FMN + ADP + H(+) [RHEA:14357]
  FMN + ATP + H(+) = FAD + diphosphate [RHEA:17237]

Pathway: FMN biosynthesis (cofactor biosynthesis) in Actinoplanes philippinensis.
